A KEGG organism pathway
Organism: Mus pahari (shrew mouse) (Eukaryotes > Animals > Mammals > Rodents)
Genes are placed on KEGG's reference pathway by orthology. The organism may not use every step.

## Interactions and regulation (reference wiring, genes placed by orthology)
Rptor binds Mtor.
Mtor binds Mlst8.
The complex of Rptor + Mtor + Mlst8 inhibits the complex of Ulk2 + Atg13 + Atg101 by phosphorylation.
The complex of Rptor + Mtor + Mlst8 activates Igbp1/110317344 [IGBP1].
Igbp1/110317344 [IGBP1] activates Ppp2ca/Ppp2cb.
Ppp2ca/Ppp2cb inhibits the complex of Ulk2 + Atg13 + Atg101 by dephosphorylation.
Ulk2 activates Atg13.
Atg13 binds Atg101.
Pik3c3 activates 1-Phosphatidyl-D-myo-inositol by phosphorylation.
Atg10 activates Atg12.
Atg5 binds Atg12.
Atg16l1 binds the complex of Atg12 + Atg5.
The complex of Atg16l1 + Atg12 + Atg5 indirectly activates Gabarapl1/Gabarap/Gabarapl2.
The complex of Atg16l1 + Atg12 + Atg5 activates Atg3.
Atg3 activates Gabarapl1/Gabarap/Gabarapl2.
Atg4a group (Atg4a, Atg4b, Atg4c, Atg4d) activates Gabarapl1/Gabarap/Gabarapl2.
Atg4a group inhibits the complex of Gabarapl1/Gabarap/Gabarapl2 + Phosphatidylethanolamine.
Atg7 activates Atg12 and Gabarapl1/Gabarap/Gabarapl2.

## Genes
Atg4a (110313487): cysteine protease ATG4A [K08342; EC 3.4.22.-]
Igbp1 (110313591): immunoglobulin-binding protein 1 [K17606]
Gabarapl1 (110316298): gamma-aminobutyric acid receptor-associated protein-like 1 [K08341]
Atg9b (110317027): autophagy-related protein 9B [K17907]
Atg7 (110317242): ubiquitin-like modifier-activating enzyme ATG7 isoform X1 [K08337]
110317344: immunoglobulin-binding protein 1b [K17606]
Atg13 (110317587): autophagy-related protein 13 isoform X1 [K08331]
Atg4b (110321222): cysteine protease ATG4B [K08342; EC 3.4.22.-]
Atg9a (110321239): autophagy-related protein 9A [K17907]
Atg16l1 (110322409): autophagy-related protein 16-1 isoform X1 [K17890]
Atg4c (110323331): cysteine protease ATG4C [K08342; EC 3.4.22.-]
Mtor (110323363): serine/threonine-protein kinase mTOR [K07203; EC 2.7.11.1]
Atg2b (110324091): autophagy-related protein 2 homolog B [K17906]
Atg5 (110326534): autophagy protein 5 isoform X1 [K08339]
Atg4d (110327229): cysteine protease ATG4D [K08342; EC 3.4.22.-]
Pik3r4 (110327680): phosphoinositide 3-kinase regulatory subunit 4 [K08333; EC 2.7.11.1]
Atg10 (110329169): ubiquitin-like-conjugating enzyme ATG10 [K17888]
Atg3 (110329543): ubiquitin-like-conjugating enzyme ATG3 [K08343]
Atg2a (110330064): autophagy-related protein 2 homolog A isoform X1 [K17906]
Becn1 (110331121): beclin-1 isoform X1 [K08334]
Ulk2 (110331327): serine/threonine-protein kinase ULK2 [K08269; EC 2.7.11.1]
Ppp2ca (110331422): serine/threonine-protein phosphatase 2A catalytic subunit alpha isoform [K04382; EC 3.1.3.16]
Rptor (110331504): regulatory-associated protein of mTOR isoform X1 [K07204]
Wipi1 (110331591): WD repeat domain phosphoinositide-interacting protein 1 [K17908]
Gabarap (110331608): gamma-aminobutyric acid receptor-associated protein [K08341]
Pik3c3 (110332837): phosphatidylinositol 3-kinase catalytic subunit type 3 isoform X1 [K00914; EC 2.7.1.137]
Atg12 (110333306): ubiquitin-like protein ATG12 [K08336]
Atg101 (110334989): autophagy-related protein 101 [K19730]
Ppp2cb (110336304): serine/threonine-protein phosphatase 2A catalytic subunit beta isoform isoform X1 [K04382; EC 3.1.3.16]
Gabarapl2 (110337422): gamma-aminobutyric acid receptor-associated protein-like 2 [K08341]
Mlst8 (110337886): target of rapamycin complex subunit LST8 isoform X1 [K08266]
Wipi2 (110339041): WD repeat domain phosphoinositide-interacting protein 2 isoform X1 [K17908]

## Compounds on the reference map, across all species
Phosphatidylethanolamine; 1-Phosphatidyl-D-myo-inositol; 1-Phosphatidyl-1D-myo-inositol 3-phosphate

The pathway described above: Autophagy - other - Mus pahari (shrew mouse)
KEGG pathway mpah04136
Class: Cellular Processes > Transport and catabolism

Autophagy is a degradative pathway for the removal of cytoplasmic materials in eukaryotic cells, and is characterized by the formation of a double-membrane structure called the autophagosome, either in a housekeeping capacity or during stress and senescence. The process of autophagy could be divided into several stages: induction, vesicle nucleation, elongation and closure, and fusion and digestion. Most essential autophagic machineries are conserved throughout eukaryotes (see map04140 for animals and map04138 for fungi). This map is for other eukaryotes including plants and protists, where autophagy related genes (ATGs) play similar roles in the life cycle. However, autophagy has been relatively less studied in lower eukaryotes.
